Peptidoglycan biosynthesis - Sulfuricaulis limicola
KEGG pathway slim00550
Organism: Sulfuricaulis limicola (Prokaryotes > Bacteria > other Gammaproteobacteria > Sulfuricaulis)
Derived from the reference map by orthology, which does not show that the pathway is active here.
Class: Metabolism > Glycan biosynthesis and metabolism

Peptidoglycan is a macromolecule made of long aminosugar strands cross-linked by short peptides. It forms the cell wall in bacteria surrounding the cytoplasmic membrane. The glycan strands are typically comprised of repeating N-acetylglucosamine (GlcNAc) and N-acetylmuramic acid (MurNAc) disaccharides. Each MurNAc is linked to a peptide of three to five amino acid residues. Disaccharide subunits are first assembled on the cytoplasmic side of the bacterial membrane on a polyisoprenoid anchor (lipid I and II). Polymerization of disaccharide subunits by transglycosylases and cross-linking of glycan strands by transpeptidases occur on the other side of the membrane. Bacterial cell wall biosynthesis inhibitors form a major class of antibiotics.

Reactions
- UDP-N-acetyl-alpha-D-glucosamine => UDP-N-acetyl-3-(1-carboxyvinyl)-D-glucosamine. Phosphoenolpyruvate + UDP-N-acetyl-alpha-D-glucosamine <=> UDP-N-acetyl-3-(1-carboxyvinyl)-D-glucosamine + Orthophosphate (R00660, EC 2.5.1.7). Catalysed by UDP-N-acetylglucosamine 1-carboxyvinyltransferase: SCL_2187.
- UDP-N-acetyl-3-(1-carboxyvinyl)-D-glucosamine => UDP-N-acetylmuramate. UDP-N-acetylmuramate + NAD+ <=> UDP-N-acetyl-3-(1-carboxyvinyl)-D-glucosamine + NADH + H+ (R03191, EC 1.3.1.98). Catalysed by UDP-N-acetylmuramate dehydrogenase: SCL_0553.
- UDP-N-acetylmuramate => UDP-N-acetylmuramoyl-L-alanine. ATP + UDP-N-acetylmuramate + L-Alanine <=> ADP + Orthophosphate + UDP-N-acetylmuramoyl-L-alanine (R03193, EC 6.3.2.8). Catalysed by UDP-N-acetylmuramate--alanine ligase: SCL_0552.
- UDP-N-acetylmuramoyl-L-alanine => UDP-N-acetylmuramoyl-L-alanyl-D-glutamate. ATP + UDP-N-acetylmuramoyl-L-alanine + D-Glutamate <=> ADP + Orthophosphate + UDP-N-acetylmuramoyl-L-alanyl-D-glutamate (R02783, EC 6.3.2.9). Catalysed by UDP-N-acetylmuramoylalanine--D-glutamate ligase: SCL_0549.
- UDP-N-acetylmuramoyl-L-alanyl-gamma-D-glutamyl-L-lysine + D-Alanyl-D-alanine => UDPMurNAc(oyl-L-Ala-D-gamma-Glu-L-Lys-D-Ala-D-Ala). ATP + UDP-N-acetylmuramoyl-L-alanyl-gamma-D-glutamyl-L-lysine + D-Alanyl-D-alanine <=> ADP + Orthophosphate + UDPMurNAc(oyl-L-Ala-D-gamma-Glu-L-Lys-D-Ala-D-Ala) (R04573, EC 6.3.2.10). Catalysed by UDP-N-acetylmuramoyl-tripeptide--D-alanyl-D-alanine ligase: SCL_0547.
- UDPMurNAc(oyl-L-Ala-D-gamma-Glu-L-Lys-D-Ala-D-Ala) + di-trans,poly-cis-Undecaprenyl phosphate => MurAc(oyl-L-Ala-D-gamma-Glu-L-Lys-D-Ala-D-Ala)-diphospho-undecaprenol. UDPMurNAc(oyl-L-Ala-D-gamma-Glu-L-Lys-D-Ala-D-Ala) + di-trans,poly-cis-Undecaprenyl phosphate <=> UMP + MurAc(oyl-L-Ala-D-gamma-Glu-L-Lys-D-Ala-D-Ala)-diphospho-undecaprenol (R05629, EC 2.7.8.13). Catalysed by phospho-N-acetylmuramoyl-pentapeptide-transferase: SCL_0548.
- MurAc(oyl-L-Ala-D-gamma-Glu-L-Lys-D-Ala-D-Ala)-diphospho-undecaprenol => Undecaprenyl-diphospho-N-acetylmuramoyl-(N-acetylglucosamine)-L-alanyl-gamma-D-glutamyl-L-lysyl-D-alanyl-D-alanine. MurAc(oyl-L-Ala-D-gamma-Glu-L-Lys-D-Ala-D-Ala)-diphospho-undecaprenol + UDP-N-acetyl-alpha-D-glucosamine <=> Undecaprenyl-diphospho-N-acetylmuramoyl-(N-acetylglucosamine)-L-alanyl-gamma-D-glutamyl-L-lysyl-D-alanyl-D-alanine + UDP (R05662, EC 2.4.1.227). Catalysed by UDP-N-acetylglucosamine--N-acetylmuramyl-(pentapeptide) pyrophosphoryl-undecaprenol N-acetylglucosamine transferase: SCL_0551.
- UDP-N-acetylmuramoyl-L-alanyl-D-glutamate => UDP-N-acetylmuramoyl-L-alanyl-gamma-D-glutamyl-meso-2,6-diaminopimelate. ATP + UDP-N-acetylmuramoyl-L-alanyl-D-glutamate + meso-2,6-Diaminoheptanedioate <=> ADP + Orthophosphate + UDP-N-acetylmuramoyl-L-alanyl-gamma-D-glutamyl-meso-2,6-diaminopimelate (R02788, EC 6.3.2.13). Catalysed by UDP-N-acetylmuramoyl-L-alanyl-D-glutamate--2,6-diaminopimelate ligase: SCL_0546.
- UDP-N-acetylmuramoyl-L-alanyl-gamma-D-glutamyl-meso-2,6-diaminopimelate + D-Alanyl-D-alanine => UDP-N-acetylmuramoyl-L-alanyl-D-glutamyl-6-carboxy-L-lysyl-D-alanyl-D-alanine. ATP + UDP-N-acetylmuramoyl-L-alanyl-gamma-D-glutamyl-meso-2,6-diaminopimelate + D-Alanyl-D-alanine <=> ADP + Orthophosphate + UDP-N-acetylmuramoyl-L-alanyl-D-glutamyl-6-carboxy-L-lysyl-D-alanyl-D-alanine (R04617, EC 6.3.2.10). Catalysed by UDP-N-acetylmuramoyl-tripeptide--D-alanyl-D-alanine ligase: SCL_0547.
- UDP-N-acetylmuramoyl-L-alanyl-D-glutamyl-6-carboxy-L-lysyl-D-alanyl-D-alanine + di-trans,poly-cis-Undecaprenyl phosphate => Undecaprenyl-diphospho-N-acetylmuramoyl-L-alanyl-D-glutamyl-meso-2,6-diaminopimeloyl-D-alanyl-D-alanine. UDP-N-acetylmuramoyl-L-alanyl-D-glutamyl-6-carboxy-L-lysyl-D-alanyl-D-alanine + di-trans,poly-cis-Undecaprenyl phosphate <=> UMP + Undecaprenyl-diphospho-N-acetylmuramoyl-L-alanyl-D-glutamyl-meso-2,6-diaminopimeloyl-D-alanyl-D-alanine (R05630, EC 2.7.8.13). Catalysed by phospho-N-acetylmuramoyl-pentapeptide-transferase: SCL_0548.
- Undecaprenyl-diphospho-N-acetylmuramoyl-L-alanyl-D-glutamyl-meso-2,6-diaminopimeloyl-D-alanyl-D-alanine => Undecaprenyl-diphospho-N-acetylmuramoyl-(N-acetylglucosamine)-L-alanyl-D-glutamyl-meso-2,6-diaminopimeloyl-D-alanyl-D-alanine. Undecaprenyl-diphospho-N-acetylmuramoyl-L-alanyl-D-glutamyl-meso-2,6-diaminopimeloyl-D-alanyl-D-alanine + UDP-N-acetyl-alpha-D-glucosamine <=> Undecaprenyl-diphospho-N-acetylmuramoyl-(N-acetylglucosamine)-L-alanyl-D-glutamyl-meso-2,6-diaminopimeloyl-D-alanyl-D-alanine + UDP (R05032, EC 2.4.1.227). Catalysed by UDP-N-acetylglucosamine--N-acetylmuramyl-(pentapeptide) pyrophosphoryl-undecaprenol N-acetylglucosamine transferase: SCL_0551.
- UDP-N-acetyl-3-(1-carboxyvinyl)-D-glucosamine => UDP-N-acetylmuramate. UDP-N-acetylmuramate + NADP+ <=> UDP-N-acetyl-3-(1-carboxyvinyl)-D-glucosamine + NADPH + H+ (R03192, EC 1.3.1.98). Catalysed by UDP-N-acetylmuramate dehydrogenase: SCL_0553.
- D-Alanine <=> D-Alanyl-D-alanine. ATP + 2 D-Alanine <=> ADP + Orthophosphate + D-Alanyl-D-alanine (R01150, EC 6.3.2.4). Catalysed by D-alanine-D-alanine ligase: SCL_0554, SCL_1902.
- trans,trans-Farnesyl diphosphate => di-trans,poly-cis-Undecaprenyl diphosphate. trans,trans-Farnesyl diphosphate + 8 Isopentenyl diphosphate <=> di-trans,poly-cis-Undecaprenyl diphosphate + 8 Diphosphate (R06447, EC 2.5.1.31). Catalysed by undecaprenyl diphosphate synthase: SCL_1634.
- di-trans,poly-cis-Undecaprenyl diphosphate => di-trans,poly-cis-Undecaprenyl phosphate. di-trans,poly-cis-Undecaprenyl diphosphate + H2O <=> di-trans,poly-cis-Undecaprenyl phosphate + Orthophosphate (R05627, EC 3.6.1.27). Catalysed by undecaprenyl-diphosphatase: SCL_1054.

Other genes on the map
- SCL_2543: peptidoglycan transglycosylase [K03814; EC 2.4.99.28]
- SCL_0057: peptidase [K05366; EC 2.4.99.28, 3.4.16.4]
- SCL_1514: penicillin-binding protein 1B [K05365; EC 2.4.99.28, 3.4.16.4]
- SCL_0550: cell division protein FtsW [K03588; EC 2.4.99.28]
- SCL_0208: cell wall shape-determining protein [K05837; EC 2.4.99.28]
- SCL_0209: penicillin-binding protein 2 [K05515; EC 3.4.16.4]
- SCL_0545: cell division protein [K03587; EC 3.4.16.4]
- SCL_0205: D-alanyl-D-alanine carboxypeptidase [K07258; EC 3.4.16.4]
- SCL_2024: D-alanyl-D-alanine carboxypeptidase [K07259; EC 3.4.16.4, 3.4.21.-]

Compounds on the reference map, across all species
UDP-N-acetyl-alpha-D-glucosamine; D-Alanine; trans,trans-Farnesyl diphosphate; UDP-N-acetylmuramoyl-L-alanyl-D-glutamate; D-Alanyl-D-alanine; UDP-N-acetylmuramate; UDP-N-acetylmuramoyl-L-alanine; di-trans,poly-cis-Undecaprenyl diphosphate; UDP-N-acetyl-3-(1-carboxyvinyl)-D-glucosamine; UDPMurNAc(oyl-L-Ala-D-gamma-Glu-L-Lys-D-Ala-D-Ala); MurAc(oyl-L-Ala-D-gamma-Glu-L-Lys-D-Ala-D-Ala)-diphospho-undecaprenol; UDP-N-acetylmuramoyl-L-alanyl-gamma-D-glutamyl-meso-2,6-diaminopimelate; UDP-N-acetylmuramoyl-L-alanyl-D-glutamyl-6-carboxy-L-lysyl-D-alanyl-D-alanine; UDP-N-acetylmuramoyl-L-alanyl-gamma-D-glutamyl-L-lysine; Undecaprenyl-diphospho-N-acetylmuramoyl-(N-acetylglucosamine)-L-alanyl-gamma-D-glutamyl-L-lysyl-D-alanyl-D-alanine; Undecaprenyl-diphospho-N-acetylmuramoyl-(N-acetylglucosamine)-L-alanyl-D-isoglutaminyl-L-lysyl-D-alanyl-D-alanine; Undecaprenyl-diphospho-N-acetylmuramoyl-(N-acetylglucosamine)-L-alanyl-D-isoglutaminyl-L-lysyl-(glycyl)5-D-alanyl-D-alanine; Crosslinked peptidoglycan; Undecaprenyl-diphospho-N-acetylmuramoyl-L-alanyl-D-glutamyl-meso-2,6-diaminopimeloyl-D-alanyl-D-alanine; Undecaprenyl-diphospho-N-acetylmuramoyl-(N-acetylglucosamine)-L-alanyl-D-glutamyl-meso-2,6-diaminopimeloyl-D-alanyl-D-alanine; Undecaprenyl-diphospho-N-acetylmuramoyl-(N-acetylglucosamine)-L-alanyl-D-isoglutaminyl-L-lysyl-(glycyl)-D-alanyl-D-alanine; Undecaprenyl-diphospho-N-acetylmuramoyl-(N-acetylglucosamine)-L-alanyl-D-isoglutaminyl-L-lysyl-(glycyl)3-D-alanyl-D-alanine; Undecaprenyl-diphospho-N-acetylmuramoyl-(N-acetylglucosamine)-L-alanyl-gamma-D-glutamyl-L-lysyl-(L-alanyl-L-alanyl)-D-alanyl-D-alanine; Undecaprenyl-diphospho-N-acetylmuramoyl-(N-acetylglucosamine)-L-alanyl-gamma-D-glutamyl-L-lysyl-(L-alanyl)-D-alanyl-D-alanine; di-trans,poly-cis-Undecaprenyl phosphate; di-trans,poly-cis-Undecaprenol; UDP-N-acetyl-alpha-D-muramoyl-L-alanyl-L-glutamate

Related pathways
- D-Amino acid metabolism; Amino sugar and nucleotide sugar metabolism; Terpenoid backbone biosynthesis
